EMBL GEMs Tsukamurella paurometabola DSM 20162: Exchange and demand reactions
Organism: Tsukamurella paurometabola DSM 20162
160 reactions.

Boundary reactions, extracellular space, both ways: (S)-Propane-1,2-diol; D-Glucose; H2O; H+; 2-Phosphoglycolate; L-Leucine; L-alanine-D-glutamate-meso-2,6-diaminoheptanedioate; 4-Hydroxybenzaldehyde; L-Alanine; Chloride; L-alanine-D-glutamate-meso-2,6-diaminoheptanedioate-D-alanine; L-Arabinose; 4-Aminobutanoate; Acetaldehyde; Choline; N-Acetylneuraminate; Phosphate; Acetyl-cystine-bimane; Ammonium; 2-Oxoglutarate; L-Malate; L-Asparagine; D-Alanine; L-Glutamine; Glycine; L-Serine; L-Threonine; L-Arginine; Allantoin; AMP; Maltose; N-Acetyl-D-glucosamine(anhydrous)N-Acetylmuramic acid; D Arabinose; Fe3+; L-Lysine; Ornithine; L-Aspartate; Arsenite; Arsenate; Potassium; L-Proline; Beta-Alanine; Bimane; Butanesulfonate; Butanesulfonate; Butyrate (n-C4:0); Benzyl alcohol; Benzoate; Calcium; Cellulose (n=6 repeating units); Choline sulfate; Citrate; Magnesium; Mn2+; Co2+; Zinc; Succinate; CMP; CO2; Cytosine; Cu2+; O2; L-Glutamate; Cytidine; Deoxyadenosine; DAMP; Decanoate (n-C10:0); DCMP; Deoxycytidine; DGMP; Deoxyguanosine; D-Serine; DTMP; Ethanolamine; Ethanesulfonate; Ethanesulfonate; Fe2+; Enterochelin; Formamide; Folate; D-Fructose; Fumarate; D-Galactose; D-Galactarate; Reduced glutathione; D-Gluconate; D-Glucarate; D-Glucuronate; Beta-1,3/1,4-glucan (Barley, n=6, Glc beta1->3,4 Glc); Beta-1,3/1,4-glucan (Barley, n=4, Glc beta1->3,4 Glc); Glycerol 3-phosphate; Glycine betaine; Glycerol; GMP; Guanosine; Guanine; Hydrogen sulfide; 3-hydroxycinnamic acid; Protoheme; Hexanesulfonate; L-Histidine; 4-Hydroxyphenylacetate; 3-(3-hydroxy-phenyl)propionate; Hypoxanthine; Taurine; L-Isoleucine; IMP; Myo-Inositol; Isethionic acid; Isethionate; Lactose; L-Lactate; Laminaribiose; Maltoheptaose; L-Methionine; Methanesulfonate; Nitrite; UMP; Nitric oxide; Uridine; Oxaloacetate; Undecaprenyl diphosphate galactose-rhamnose-mannose-abequose-acetyl; Octanoate (n-C8:0); Orotate; Phenylacetaldehyde; Phenylacetic acid; Phthiocerol dimycocerosate A (Mtb); (R)-Pantothenate; Phosphonate; Putrescine; Pyruvate; Sulfate; Urate; L-Valine; Spermidine; D-Ribose; Salmochelin-S4; Shikimate; Sulfur; Sulfoacetate; Sulfoacetate; D-tartrate; Thymidine; Trehalose; Thiosulfate; Undecaprenyl phosphate; Uracil; Xanthine; Xanthosine 5'-phosphate; Xanthosine.
Boundary reactions, extracellular space, both ways: Xylan (12 backbone units, 3 glcur side chain); Xylan (4 backbone units, 1 glcur side chain); Xylan (8 backbone units, 2 glcur side chain); Xylotriose; D-Xylose; Xylobiose.
Boundary reactions, cytosol, leaves the system: 4-Hydroxy-benzyl alcohol; 5'-deoxyribose; Lipoate (protein bound); Siroheme.